# Lysine biosynthesis - Pandoraea vervacti
KEGG pathway pve00300
Organism: Pandoraea vervacti (Prokaryotes > Bacteria > Betaproteobacteria > Pandoraea)
The steps and any description are KEGG's general ones. This genome's genes are matched to them by orthology.
Class: Metabolism > Amino acid metabolism

Lysine biosynthesis, succinyl-DAP pathway, aspartate => lysine (module M00016, complete in this genome):
Step 1: L-Aspartate => 4-Phospho-L-aspartate. ATP + L-Aspartate <=> ADP + 4-Phospho-L-aspartate (R00480, EC 2.7.2.4). Catalysed by aspartate kinase: UC34_09595.
Step 2: 4-Phospho-L-aspartate => L-Aspartate 4-semialdehyde. L-Aspartate 4-semialdehyde + Orthophosphate + NADP+ <=> 4-Phospho-L-aspartate + NADPH + H+ (R02291, EC 1.2.1.11). Catalysed by aspartate-semialdehyde dehydrogenase: UC34_09400.
Step 3: L-Aspartate 4-semialdehyde => (2S,4S)-4-Hydroxy-2,3,4,5-tetrahydrodipicolinate. L-Aspartate 4-semialdehyde + Pyruvate <=> (2S,4S)-4-Hydroxy-2,3,4,5-tetrahydrodipicolinate + H2O (R10147, EC 4.3.3.7). Catalysed by 4-hydroxy-tetrahydrodipicolinate synthase: UC34_05865, UC34_06675, UC34_09075, UC34_12945.
Step 4: (2S,4S)-4-Hydroxy-2,3,4,5-tetrahydrodipicolinate => 2,3,4,5-Tetrahydrodipicolinate. 2,3,4,5-Tetrahydrodipicolinate + NAD+ + H2O <=> (2S,4S)-4-Hydroxy-2,3,4,5-tetrahydrodipicolinate + NADH + H+ (R04198, EC 1.17.1.8). Catalysed by 4-hydroxy-tetrahydrodipicolinate reductase: UC34_21335. Alternatively: 2,3,4,5-Tetrahydrodipicolinate + NADP+ + H2O <=> (2S,4S)-4-Hydroxy-2,3,4,5-tetrahydrodipicolinate + NADPH + H+ (R04199, EC 1.17.1.8). Catalysed by 4-hydroxy-tetrahydrodipicolinate reductase: UC34_21335.
Step 5: 2,3,4,5-Tetrahydrodipicolinate => N-Succinyl-2-L-amino-6-oxoheptanedioate. Succinyl-CoA + 2,3,4,5-Tetrahydrodipicolinate + H2O <=> CoA + N-Succinyl-2-L-amino-6-oxoheptanedioate (R04365, EC 2.3.1.117). Catalysed by 2,3,4,5-tetrahydropyridine-2,6-dicarboxylate N-succinyltransferase: UC34_10995.
Step 6: N-Succinyl-2-L-amino-6-oxoheptanedioate <=> N-Succinyl-LL-2,6-diaminoheptanedioate. N-Succinyl-LL-2,6-diaminoheptanedioate + 2-Oxoglutarate <=> N-Succinyl-2-L-amino-6-oxoheptanedioate + L-Glutamate (R04475, EC 2.6.1.17). Catalysed by acetylornithine/N-succinyldiaminopimelate aminotransferase: UC34_19175; N-succinyldiaminopimelate aminotransferase: UC34_11000.
Step 7: N-Succinyl-LL-2,6-diaminoheptanedioate => LL-2,6-Diaminoheptanedioate. N-Succinyl-LL-2,6-diaminoheptanedioate + H2O <=> Succinate + LL-2,6-Diaminoheptanedioate (R02734, EC 3.5.1.18). Catalysed by succinyl-diaminopimelate desuccinylase: UC34_10985.
Step 8: LL-2,6-Diaminoheptanedioate <=> meso-2,6-Diaminoheptanedioate (R02735, EC 5.1.1.7). Catalysed by diaminopimelate epimerase: UC34_01250.
Step 9: meso-2,6-Diaminoheptanedioate => L-Lysine. meso-2,6-Diaminoheptanedioate <=> L-Lysine + CO2 (R00451, EC 4.1.1.20). Catalysed by diaminopimelate decarboxylase: UC34_22790.

Further reactions:
  2-Oxoadipate <=> L-2-Aminoadipate. L-2-Aminoadipate + 2-Oxoglutarate <=> 2-Oxoadipate + L-Glutamate (R01939, EC 2.6.1.39). Catalysed by 2-aminoadipate transaminase: UC34_03320, UC34_05550, UC34_08730.
  meso-2,6-Diaminoheptanedioate => UDP-N-acetylmuramoyl-L-alanyl-gamma-D-glutamyl-meso-2,6-diaminopimelate. ATP + UDP-N-acetylmuramoyl-L-alanyl-D-glutamate + meso-2,6-Diaminoheptanedioate <=> ADP + Orthophosphate + UDP-N-acetylmuramoyl-L-alanyl-gamma-D-glutamyl-meso-2,6-diaminopimelate (R02788, EC 6.3.2.13). Catalysed by UDP-N-acetylmuramoyl-L-alanyl-D-glutamate--2,6-diaminopimelate ligase: UC34_21755.
  UDP-N-acetylmuramoyl-L-alanyl-gamma-D-glutamyl-meso-2,6-diaminopimelate => UDP-N-acetylmuramoyl-L-alanyl-D-glutamyl-6-carboxy-L-lysyl-D-alanyl-D-alanine. ATP + UDP-N-acetylmuramoyl-L-alanyl-gamma-D-glutamyl-meso-2,6-diaminopimelate + D-Alanyl-D-alanine <=> ADP + Orthophosphate + UDP-N-acetylmuramoyl-L-alanyl-D-glutamyl-6-carboxy-L-lysyl-D-alanyl-D-alanine (R04617, EC 6.3.2.10). Catalysed by UDP-N-acetylmuramoyl-tripeptide--D-alanyl-D-alanine ligase: UC34_21750.
  L-Homoserine <=> L-Aspartate 4-semialdehyde. L-Homoserine + NAD+ <=> L-Aspartate 4-semialdehyde + NADH + H+ (R01773, EC 1.1.1.3). Catalysed by homoserine dehydrogenase: UC34_10825.
  L-Homoserine <=> L-Aspartate 4-semialdehyde. L-Homoserine + NADP+ <=> L-Aspartate 4-semialdehyde + NADPH + H+ (R01775, EC 1.1.1.3). Catalysed by homoserine dehydrogenase: UC34_10825.

Compounds on the reference map, across all species:
Acetyl-CoA; 2-Oxoglutarate; L-Lysine; L-Aspartate; L-Homoserine; 2-Oxoadipate; L-Aspartate 4-semialdehyde; N6-(L-1,3-Dicarboxypropyl)-L-lysine; LL-2,6-Diaminoheptanedioate; meso-2,6-Diaminoheptanedioate; L-2-Aminoadipate; (R)-2-Hydroxybutane-1,2,4-tricarboxylate; 4-Phospho-L-aspartate; L-2-Amino-6-oxoheptanedioate; 2,3,4,5-Tetrahydrodipicolinate; (Z)-But-1-ene-1,2,4-tricarboxylate; L-2-Aminoadipate 6-semialdehyde; N6-Acetyl-LL-2,6-diaminoheptanedioate; N-Succinyl-LL-2,6-diaminoheptanedioate; N-Succinyl-2-L-amino-6-oxoheptanedioate; UDP-N-acetylmuramoyl-L-alanyl-gamma-D-glutamyl-meso-2,6-diaminopimelate; UDP-N-acetylmuramoyl-L-alanyl-D-glutamyl-6-carboxy-L-lysyl-D-alanyl-D-alanine; alpha-Aminoadipoyl-S-acyl enzyme; N-Acetyl-L-2-amino-6-oxopimelate; L-2-Aminoadipate adenylate; Homoisocitrate; L-Pyrrolysine; LysW-gamma-L-alpha-aminoadipate; LysW-gamma-L-alpha-aminoadipyl 6-phosphate; LysW-gamma-L-alpha-aminoadipate 6-semialdehyde; LysW-gamma-L-lysine; (2S,4S)-4-Hydroxy-2,3,4,5-tetrahydrodipicolinate; (2R,3R)-3-Methylornithine; (2R,3R)-3-Methylornithinyl-N6-lysine; (2R,3R)-3-Methylglutamyl-5-semialdehyde-N6-lysine

Modules complete in this genome:
  Lysine biosynthesis, succinyl-DAP pathway, aspartate => lysine (M00016)

Related pathways:
  Glycolysis / Gluconeogenesis; Citrate cycle (TCA cycle); Alanine, aspartate and glutamate metabolism; Glycine, serine and threonine metabolism; Lysine degradation; Peptidoglycan biosynthesis; Pyruvate metabolism
